Glycerolipid metabolism in Apis mellifera
Subsystem of Path2Models BMID000000141455, a genome-scale metabolic model of Apis mellifera. It holds 15 reactions and 27 genes.
The model assigns no subsystems; reactions are grouped by the KEGG pathway of their KEGG reaction, so a group may be only a fragment of its pathway. Arrows are two-way because the pipeline did not curate directions.

- H(+) + 3-phospho-D-glycerate + ADP <=> D-glycerate + ATP in the intracellular. ATP:(R)-glycerate 3-phosphotransferase (EC 2.7.1.31), encoded by LOC411541.
- H2O + D-glyceraldehyde + NAD(+) <=> 2 H(+) + NADH(2-) + D-glycerate in the intracellular. D-Glyceraldehyde:NAD+ oxidoreductase (EC 1.2.1.3), encoded by LOC408559 or Aldh7A1 or Aldh.
- H(+) + NADH(2-) + D-glyceraldehyde <=> NAD(+) + alditol in the intracellular. Glycerol:NAD+ oxidoreductase (EC 1.1.1.1, 1.1.1.2, 1.1.1.21, 1.1.1.6, 1.1.1.72), encoded by LOC551968.
- H(+) + sn-glycerol 3-phosphate(2-) + ADP <=> ATP + alditol in the intracellular. ATP:glycerol 3-phosphotransferase (EC 2.7.1.30), encoded by LOC409199 or LOC409261 or Gk1.
- H(+) + D-glyceraldehyde + NADPH <=> NADP(+) + alditol in the intracellular. Glycerol:NADP+ oxidoreductase (EC 1.1.1.1, 1.1.1.2, 1.1.1.21, 1.1.1.72), encoded by LOC551968.
- H2O + sn-glycerol 3-phosphate(2-) <=> alditol + phosphate in the intracellular. sn-glycerol-3-phosphate phosphohydrolase (EC 3.1.3.21), encoded by LOC409199 or LOC409261 or Gk1.
- H2O + a triacylglycerol <=> H(+) + 1,2-diacyl-sn-glycerol + fatty acid anion in the intracellular. triacylglycerol acylhydrolase (EC 3.1.1.3, 3.1.1.34, 3.1.1.79), encoded by LOC726880 or LOC727173 or mdy.
- CoA + a triacylglycerol <=> acyl-CoA + 1,2-diacyl-sn-glycerol in the intracellular. acyl-CoA:1,2-diacyl-sn-glycerol O-acyltransferase (EC 2.3.1.20), encoded by mdy or LOC726880 or LOC727173.
- 1,2-diacyl-sn-glycerol + phosphate <=> a 1,2-diacylglycerol-3-phosphate + H2O in the intracellular. 1,2-diacyl-sn-glycerol 3-phosphate phosphohydrolase (EC 3.1.3.4, 3.1.3.81), encoded by Lpin or LOC724942 or LOC727078 or LOC408809 or LOC412355 or rdgA or Dgk or Dgkepsilon.
- a 1,2-diacylglycerol-3-phosphate + CoA <=> 1-acyl-sn-glycerol 3-phosphate + acyl-CoA in the intracellular. acyl-CoA:1-acyl-sn-glycerol-3-phosphate 2-O-acyltransferase (EC 2.3.1.51), encoded by Agpat1 or oys or LOC552566 or LOC727539.
- H(+) + 1-acyl-sn-glycerol 3-phosphate + ADP <=> a monoacylglycerol + ATP in the intracellular. ATP:acylglycerol 3-phosphotransferase (EC 2.7.1.94), encoded by Mulk.
- H2O + 1,2-diacyl-sn-glycerol <=> H(+) + a monoacylglycerol + fatty acid anion in the intracellular. 1,2-diacyl-sn-glycerol acylhydrolase (EC 3.1.1.-, 3.1.1.3, 3.1.1.79), encoded by LOC726880 or LOC727173.
- CoA + 1-acyl-sn-glycerol 3-phosphate <=> acyl-CoA + sn-glycerol 3-phosphate(2-) in the intracellular. acyl-CoA:sn-glycerol-3-phosphate 1-O-acyltransferase (EC 2.3.1.15), encoded by Gpat4 or mino.
- H(+) + a 1,2-diacylglycerol-3-phosphate + ADP <=> ATP + 1,2-diacyl-sn-glycerol in the intracellular. ATP:1,2-diacylglycerol 3-phosphotransferase (EC 2.7.1.107), encoded by LOC408809 or LOC412355 or rdgA or Dgk or Dgkepsilon or Lpin or LOC724942 or LOC727078.
- H(+) + ADP + glycerone phosphate <=> ATP + glycerone in the intracellular. ATP:glycerone phosphotransferase (EC 2.7.1.29), encoded by LOC413697.